AMP biosynthesis via de novo pathway in Oreochromis niloticus

Class: Purine metabolism. Proteins placed by automatic annotation (unreviewed entries).

Sub-pathway: AMP from IMP
Step 1 of 2: adenylosuccinate synthase (EC 6.3.4.4). Genes: adss2 (I3IWU1), adssl (I3J047), ADSS1 (I3K2F0), adss1 (A0A669EMI8)
  IMP + L-aspartate + GTP = N(6)-(1,2-dicarboxyethyl)-AMP + GDP + phosphate + 2 H(+) [RHEA:15753]
Step 2 of 2: adenylosuccinate lyase (EC 4.3.2.2). Genes: LOC100700633 (A0A669B5V7), LOC100706639 (A0A669CE65), LOC109194363 (A0A669CRZ0)
  N(6)-(1,2-dicarboxyethyl)-AMP = fumarate + AMP [RHEA:16853]
  (2S)-2-[5-amino-1-(5-phospho-beta-D-ribosyl)imidazole-4-carboxamido]succinate = 5-amino-1-(5-phospho-beta-D-ribosyl)imidazole-4-carboxamide + fumarate [RHEA:23920]
Step 2 of 2: adenylosuccinate lyase (EC 4.3.2.2). Genes: LOC100700633 (I3JPG2), LOC100706639 (I3JPG7), LOC109194363 (A0A669CEV5)
  (2S)-2-[5-amino-1-(5-phospho-beta-D-ribosyl)imidazole-4-carboxamido]succinate = 5-amino-1-(5-phospho-beta-D-ribosyl)imidazole-4-carboxamide + fumarate [RHEA:23920]
  N(6)-(1,2-dicarboxyethyl)-AMP = fumarate + AMP [RHEA:16853]
